L-threonine biosynthesis in Mycolicibacterium frederiksbergense

Class: Amino-acid biosynthesis. Proteins placed by automatic annotation (unreviewed entries).

Sub-pathway: L-threonine from L-aspartate
Step 1 of 5: aspartate kinase (EC 2.7.2.4). Genes: EXE63_17355 (A0A6H0S528)
  L-aspartate + ATP = 4-phospho-L-aspartate + ADP [RHEA:23776]
Step 2 of 5: aspartate-semialdehyde dehydrogenase (EC 1.2.1.11). Genes: asd (EXE63_17360, A0A6H0S7P3)
  L-aspartate 4-semialdehyde + phosphate + NADP(+) = 4-phospho-L-aspartate + NADPH + H(+) [RHEA:24284]
Step 3 of 5: homoserine dehydrogenase (EC 1.1.1.3). Genes: EXE63_23620 (A0A6H0SAT9)
  L-homoserine + NAD(+) = L-aspartate 4-semialdehyde + NADH + H(+) [RHEA:15757]
  L-homoserine + NADP(+) = L-aspartate 4-semialdehyde + NADPH + H(+) [RHEA:15761]
Step 4 of 5: homoserine kinase (EC 2.7.1.39). Genes: thrB (EXE63_23630, A0A6H0SAD6)
  L-homoserine + ATP = O-phospho-L-homoserine + ADP + H(+) [RHEA:13985]
Step 5 of 5: threonine synthase (EC 4.2.3.1). Genes: EXE63_23625 (A0A6H0S8Q8)
  O-phospho-L-homoserine + H2O = L-threonine + phosphate [RHEA:10840]
